Iron-sulfur cluster biosynthesis in Dickeya aquatica

Class: Cofactor biosynthesis. Proteins placed by automatic annotation (unreviewed entries).

Member: cysteine desulfurase (EC 2.8.1.7). Genes: iscS (DAQ1742_01091, A0A375A7U4)
  (sulfur carrier)-H + L-cysteine = (sulfur carrier)-SH + L-alanine [RHEA:43892]
